# Streptococcus suis STC85

Carbohydrate-active enzymes of this genome, by CAZy family (locus or protein name [GenBank protein]).
Taxonomy ID: 1307
Lineage: cellular organisms; Bacteria; Bacillati; Bacillota; Bacilli; Lactobacillales; Streptococcaceae; Streptococcus
Glycoside Hydrolases (GH) in 37 proteins; GlycosylTransferases (GT) in 30 proteins; Polysaccharide Lyases (PL) in 1 proteins; Carbohydrate Esterases (CE) in 2 proteins; Carbohydrate-Binding Modules (CBM) in 9 proteins

GH1 (8): NKZ80_09505 [UTH64511.1]; NKZ80_02975 [UTH65342.1]; NKZ80_09555 [UTH64521.1]; NKZ80_10690 [UTH64735.1]; NKZ80_05320 (LacG) [UTH65777.1]; NKZ80_01025 [UTH64998.1]; NKZ80_09545 [UTH64519.1]; NKZ80_09490 [UTH65890.1]
GH2 (1): NKZ80_04205 (UidA) [UTH65563.1]
GH3 (2): NKZ80_04240 [UTH65570.1]; NKZ80_04245 [UTH65571.1]
GH4 (1): NKZ80_10695 [UTH64736.1]
GH13 (3): NKZ80_08020 (GtfA) [UTH64224.1]; NKZ80_01230 (TreC) [UTH65037.1]; NKZ80_08015 [UTH64223.1]
GH23 (1): NKZ80_04770 [UTH65672.1]
GH25 (1): NKZ80_02680 [UTH65287.1]
GH29 (1): NKZ80_05105 [UTH65737.1]
GH31 (2): NKZ80_07465 [UTH64120.1]; NKZ80_07470 [UTH64121.1]
GH32 (2): NKZ80_09425 [UTH64497.1]; NKZ80_07265 [UTH64081.1]
GH35 (1): NKZ80_02325 [UTH65224.1]
GH36 (3): NKZ80_05100 [UTH65736.1]; NKZ80_08055 [UTH64230.1]; NKZ80_00985 [UTH64990.1]
GH73 (1): NKZ80_07050 (fragment) [UTH64041.1]
GH77 (2): NKZ80_02005 (MalQ) [UTH65176.1]; NKZ80_10900 (MalQ) [UTH64772.1]
GH88 (1): NKZ80_03950 [UTH65514.1]
GH136 (1): NKZ80_01155 [UTH65023.1]
GH170 (1): NKZ80_10685 [UTH64734.1]
GH185 (1): NKZ80_01150 [UTH65022.1]
GT2 (10): NKZ80_07000 [UTH64031.1]; NKZ80_06205 [UTH63893.1]; NKZ80_09825 [UTH64572.1]; NKZ80_06785 [UTH63994.1]; NKZ80_06985 [UTH64028.1]; NKZ80_06790 [UTH63995.1]; NKZ80_05175 [UTH65749.1]; NKZ80_10965 [UTH64785.1]; NKZ80_01725 (fragment) [UTH65132.1]; NKZ80_07035 [UTH64038.1]
GT4 (6): NKZ80_06810 [UTH63999.1]; NKZ80_07420 [UTH64111.1]; NKZ80_07425 [UTH64112.1]; NKZ80_06805 [UTH63998.1]; NKZ80_07040 [UTH64039.1]; NKZ80_06990 [UTH64029.1]
GT5 (1): NKZ80_05220 (GlgA) [UTH65757.1]
GT8 (1): NKZ80_07005 [UTH64032.1]
GT28 (1): NKZ80_02465 [UTH65248.1]
GT35 (2): NKZ80_03185 (GlgP) [UTH65383.1]; NKZ80_02010 (GlgP) [UTH65177.1]
GT51 (3): NKZ80_00765 (Pbp1B) [UTH64947.1]; NKZ80_02090 (Pbp1A) [UTH65193.1]; NKZ80_10275 (Pbp2A) [UTH64656.1]
GT100 (1): NKZ80_06770 [UTH63992.1]
GT119 (2): NKZ80_02870 [UTH65322.1]; NKZ80_02695 [UTH65290.1]
GTnc (3): NKZ80_06800 [UTH63997.1]; NKZ80_06975 [UTH64026.1]; NKZ80_06995 [UTH64030.1]
PL12 (1): NKZ80_03980 [UTH65519.1]
CE4 (1): NKZ80_08520 [UTH64319.1]
CE9 (1): NKZ80_03770 (NagA) [UTH65479.1]
CBM41+CBM41+GH13+CBM41+CBM41+CBM48+GH13 (1): NKZ80_10630 [UTH64723.1]
CBM48+GH13 (1): NKZ80_05225 (GlgB) [UTH65758.1]
CBM50 (2): NKZ80_11045 [UTH65898.1]; NKZ80_01225 [UTH65036.1]
CBM50+CBM50 (1): NKZ80_01100 [UTH65012.1]
CBM51+CBM51+GH98 (1): NKZ80_05090 [UTH65734.1]
CBM68+CBM48+GH13 (1): NKZ80_10935 (PulA) [UTH64779.1]